Purine catabolism in Clostridium pasteurianum BC1
Subsystem of AGORA2 Clostridium pasteurianum BC1, a genome-scale metabolic model of Clostridium pasteurianum BC1, version 2.01. It holds 10 reactions and 13 genes.

1. 5aizc decarboxylase (5AIZCDC), EC 4.1.1.21
   5-amino-1-(5-phospho-D-ribosyl)imidazole-4-carboxylate + H+ => 5-amino-1-(5-phospho-D-ribosyl)imidazole + CO2  (cytosol)
   Genes: (unknown gene and CLOPA_RS09685) or CLOPA_RS09685

2. 5-Nucleotidase (IMP) (NTD11), EC 3.1.3.5, 3.1.3.99
   H2O + IMP => Inosine + phosphate  (cytosol)
   Genes: CLOPA_RS18325 or CLOPA_RS17295

3. Purine-Nucleoside Phosphorylase (Inosine) (PUNP5), EC 2.4.2.1, 2.4.2.15
   Inosine + phosphate <=> Hypoxanthine + alpha-D-Ribose 1-phosphate  (cytosol)
   Genes: CLOPA_RS12825 or CLOPA_RS02400 or CLOPA_RS12820

4. Purine-Nucleoside Phosphorylase (Deoxyinosine) (PUNP6), EC 2.4.2.1, 2.4.2.4
   Deoxyinosine + phosphate <=> 2-Deoxy-D-ribose 1-phosphate + Hypoxanthine  (cytosol)
   Genes: CLOPA_RS12825 or CLOPA_RS02400 or CLOPA_RS12820

5. Purine-Nucleoside Phosphorylase (Deoxyadenosine) (PUNP2), EC 2.4.2.1
   2-deoxyadenosine + phosphate <=> 2-Deoxy-D-ribose 1-phosphate + Adenine  (cytosol)
   Genes: CLOPA_RS12820 or CLOPA_RS02400 or CLOPA_RS12825

6. Purine-Nucleoside Phosphorylase (Deoxyguanosine) (PUNP4), EC 2.4.2.1, 2.4.2.4
   Deoxyguanosine + phosphate <=> 2-Deoxy-D-ribose 1-phosphate + Guanine  (cytosol)
   Genes: CLOPA_RS12825 or CLOPA_RS12820 or CLOPA_RS02400

7. Guanine Deaminase (GUAD), EC 3.5.4.3
   Guanine + H2O + H+ => Ammonium + Xanthine  (cytosol)
   Genes: CLOPA_RS04945

8. Xanthine phosphoribosyltransferase, reversible (XPPTr), EC 2.4.2.22, 2.4.2.8
   Diphosphate + Xanthosine 5-phosphate <=> 5-Phospho-alpha-D-ribose 1-diphosphate + Xanthine  (cytosol)
   Genes: CLOPA_RS21550 or CLOPA_RS07680

9. Xanthine:NAD+ Oxidoreductase (r0502), EC 1.17.1.4
   H2O + NAD+ + Xanthine => H+ + NADH + Urate  (cytosol)
   Genes: (CLOPA_RS01960 or CLOPA_RS02095) and CLOPA_RS02100 and (CLOPA_RS02090 or CLOPA_RS01960)

10. Purine-Nucleoside Phosphorylase (Guanosine) (PUNP3), EC 2.4.2.1, 2.4.2.15
   Guanosine + phosphate <=> Guanine + alpha-D-Ribose 1-phosphate  (cytosol)
   Genes: CLOPA_RS02400 or CLOPA_RS12820 or CLOPA_RS12825